Organism: Mus musculus (translated from human by orthology)

Regulation collected from pathway and interaction resources:
Signalling regulators without a cited paper, each inhibits [this gene product]: Snca [Wang]
Binding partners, no direction known: Psma1 [HINT, Macrophage, SPIKE, Wang; PMID 17353931, 35271311, 15653075, 9620878, 9741626]; Psma2 [Macrophage, Wang; PMID 15653075, 9620878, 9741626]; Psma3 [Macrophage, SPIKE, Wang; PMID 15653075, 9620878, 9741626, 17353931]; Psma4 [Macrophage, Wang; PMID 15653075, 9620878, 9741626]; Psma5 [Macrophage, Wang; PMID 15653075, 9620878, 9741626]; Psma7 [HINT, Macrophage, SPIKE, Wang; PMID 17353931, 35271311, 15653075, 9620878, 9741626]; Psmb1 [Macrophage, Wang; PMID 9620878, 9741626]; Psmb10 [Macrophage, Wang; PMID 15653075]; Psmb2 [HINT, Macrophage, Wang; PMID 35271311, 35858375, 9620878, 9741626]; Psmb3 [HINT, Macrophage, Wang; PMID 33961781, 35271311, 15653075, 9620878, 9741626]; Psmb4 [Macrophage, Wang; PMID 15653075, 9620878, 9741626]; Psmb5 [Macrophage, Wang; PMID 9620878, 9741626]; Psmb6 [Macrophage, Wang; PMID 15653075, 9620878, 9741626]; Psmb7 [Macrophage, Wang; PMID 15653075, 9620878, 9741626]; Psmb8 [Macrophage, Wang; PMID 15653075, 9620878, 9741626]; Psmb9 [Macrophage, Wang; PMID 15653075]; Psmc1 [HINT, IntAct, Macrophage, SPIKE, Wang; PMID 17353931, 26496610, 33961781, 35271311, 9476896]; Psmc2 [HINT, IntAct, Macrophage, SPIKE, Wang; PMID 17353931, 33961781, 35271311, 9476896]; Psmc3 [HINT, IntAct, Macrophage, SPIKE, Wang; PMID 17353931, 29636472, 30479383, 32783951, 33961781, 35271311, 35477760, 9476896]; Psmc4 [HINT, IntAct, Macrophage, SPIKE, Wang; PMID 17353931, 27791164, 29636472, 30479383, 32783951, 33961781, 35271311, 35477760, 9476896, 17145710]; Psmc5 [HINT, IntAct, Macrophage, SPIKE, Wang; PMID 17353931, 33961781, 35271311, 9476896]; Psmc6 [HINT, IntAct, Macrophage, SPIKE, Wang; PMID 17353931, 28292943, 33961781, 35271311, 35477760, 9476896]; Psmd1 [HINT, IntAct, Macrophage, SPIKE, Wang; PMID 17353931, 27791164, 29636472, 33961781, 35271311, 9476896]; Psmd10 [HINT, Wang; PMID 19490896, 33961781, 35271311]; Psmd11 [HINT, IntAct, Macrophage, SPIKE, Wang; PMID 17353931, 27342858, 33961781, 35271311, 9476896]; Psmd12 [HINT, HPRD, IntAct, SPIKE, Wang; PMID 17353931, 27342858, 27428775, 27791164, 28292943, 28541292, 29636472, 30479383, 32783951, 33961781, 35271311, 35477760, 35858375, 16501559]; Psmd14 [HINT, IntAct, SPIKE, Wang; PMID 17353931, 26496610, 27342858, 27428775, 27791164, 28292943, 29636472, 30479383, 32783951, 33961781, 35477760, 35858375]; Psmd2 [HINT, IntAct, Macrophage, SPIKE, Wang; PMID 17353931, 33961781, 35271311, 9476896]; Psmd3 [HINT, IntAct, Macrophage, SPIKE, Wang; PMID 17353931, 33961781, 35271311, 9476896]; Psmd4 [HINT, IntAct, Macrophage, SPIKE, Wang; PMID 16990800, 17353931, 27342858, 27428775, 27791164, 28292943, 29636472, 30479383, 32783951, 33961781, 35271311, 35477760, 35858375, 9476896]
Binding partners, no direction known: Psmd5 [HINT, Macrophage, Wang; PMID 19490896, 33961781, 9476896]; Psmd6 [HINT, IntAct, Macrophage, SPIKE, Wang; PMID 17353931, 28292943, 33961781, 35271311, 9476896, 17145710]; Psmd7 [HINT, IntAct, Macrophage, SPIKE, Wang; PMID 17353931, 27342858, 27428775, 27791164, 28292943, 28541292, 29636472, 30479383, 32783951, 33961781, 35271311, 35477760, 35858375, 9476896]; Psmd8 [HINT, Macrophage, SPIKE, Wang; PMID 17353931, 27342858, 27428775, 27791164, 28292943, 29636472, 30479383, 32783951, 33961781, 35477760, 35858375, 9476896]; Traf6 [CancerCellMap, HINT, HPRD, InnateDB, NetPath, SPIKE, Wang; PMID 14743216, 17353931, 17145710]; Uchl5 [HINT, Wang; PMID 18922472, 19490896, 33961781, 35271311]

Target: Psmd13
Identifier: Q9WVJ2
Protein name: 26S proteasome non-ATPase regulatory subunit 13